7,8-dihydroneopterin triphosphate biosynthesis in Fomitopsis schrenkii

Class: Cofactor biosynthesis. Proteins placed by automatic annotation (unreviewed entries).

Other members. Genes: FOMPIDRAFT_1022668 (S8FWX2)
